Pathway: Porphyrin metabolism - Kushneria konosiri
KEGG pathway kus00860
Organism: Kushneria konosiri (Prokaryotes > Bacteria > other Gammaproteobacteria > Kushneria)
Derived from the reference map by orthology, which does not show that the pathway is active here.
Class: Metabolism > Metabolism of cofactors and vitamins

Heme biosynthesis, plants and bacteria, glutamate => heme (module M00121, complete in this genome):
Step 1: L-Glutamate => L-Glutamyl-tRNA(Glu). tRNA(Glu) + L-Glutamate + ATP <=> L-Glutamyl-tRNA(Glu) + Diphosphate + AMP (R05578, EC 6.1.1.17). Catalysed by glutamyl-tRNA synthetase: B9G99_12835.
Step 2: L-Glutamyl-tRNA(Glu) => (S)-4-Amino-5-oxopentanoate. L-Glutamyl-tRNA(Glu) + NADPH + H+ <=> (S)-4-Amino-5-oxopentanoate + tRNA(Glu) + NADP+ (R04109, EC 1.2.1.70). Catalysed by glutamyl-tRNA reductase: B9G99_16535.
Step 3: (S)-4-Amino-5-oxopentanoate => 5-Aminolevulinate. 5-Aminolevulinate <=> (S)-4-Amino-5-oxopentanoate (R02272, EC 5.4.3.8). Catalysed by glutamate-1-semialdehyde 2,1-aminomutase: B9G99_05615.
Step 4: 5-Aminolevulinate => Porphobilinogen. 2 5-Aminolevulinate <=> Porphobilinogen + 2 H2O (R00036, EC 4.2.1.24). Catalysed by porphobilinogen synthase: B9G99_02590, B9G99_07805.
Step 5: Porphobilinogen => Hydroxymethylbilane. 4 Porphobilinogen + H2O <=> Hydroxymethylbilane + 4 Ammonia (R00084, EC 2.5.1.61). Catalysed by hydroxymethylbilane synthase: B9G99_07520.
Step 6: Hydroxymethylbilane => Uroporphyrinogen III. Hydroxymethylbilane <=> Uroporphyrinogen III + H2O (R03165, EC 4.2.1.75). Catalysed by uroporphyrinogen-III synthase: B9G99_07525.
Step 7: Uroporphyrinogen III => Coproporphyrinogen III. Uroporphyrinogen III <=> Coproporphyrinogen III + 4 CO2 (R03197, EC 4.1.1.37). Catalysed by uroporphyrinogen decarboxylase: B9G99_07175.
Step 8: Coproporphyrinogen III => Protoporphyrinogen IX. Coproporphyrinogen III + Oxygen <=> Protoporphyrinogen IX + 2 CO2 + 2 H2O (R03220, EC 1.3.3.3). Catalysed by coproporphyrinogen III oxidase: B9G99_09920. Alternatively: Coproporphyrinogen III + 2 S-Adenosyl-L-methionine <=> Protoporphyrinogen IX + 2 CO2 + 2 L-Methionine + 2 5'-Deoxyadenosine (R06895, EC 1.3.98.3). Catalysed by oxygen-independent coproporphyrinogen III oxidase: B9G99_07685.
Step 9: Protoporphyrinogen IX => Protoporphyrin. Protoporphyrinogen IX + 3 Oxygen <=> Protoporphyrin + 3 Hydrogen peroxide (R03222, EC 1.3.3.4). Catalysed by protoporphyrinogen/coproporphyrinogen III oxidase: B9G99_11315. Alternatively: Protoporphyrinogen IX + 3 Acceptor <=> Protoporphyrin + 3 Reduced acceptor (R12605, EC 1.3.99.-). Catalysed by protoporphyrinogen IX oxidase: B9G99_05630.
Step 10: Protoporphyrin => Heme. Protoporphyrin + Fe2+ <=> Heme + 2 H+ (R00310, EC 4.98.1.1). Catalysed by protoporphyrin/coproporphyrin ferrochelatase: B9G99_11760.

Cobalamin biosynthesis, cobyrinate a,c-diamide => cobalamin (module M00122, complete in this genome):
Step 1: Cob(II)yrinate a,c diamide => Adenosyl cobyrinate a,c diamide. 2 ATP + 2 Cob(II)yrinate a,c diamide + [Reduced NADPH---hemoprotein reductase] <=> 2 Triphosphate + 2 Adenosyl cobyrinate a,c diamide + [Oxidized NADPH---hemoprotein reductase] (R12184, EC 2.5.1.17). Catalysed by cob(I)alamin adenosyltransferase: B9G99_14415, B9G99_13460.
Step 2: Adenosyl cobyrinate a,c diamide => Adenosyl cobyrinate hexaamide. Adenosyl cobyrinate a,c diamide + 4 L-Glutamine + 4 ATP + 4 H2O <=> Adenosyl cobyrinate hexaamide + 4 L-Glutamate + 4 Orthophosphate + 4 ADP (R05225, EC 6.3.5.10). Catalysed by adenosylcobyric acid synthase: B9G99_14390.
Step 3: Adenosyl cobyrinate hexaamide => Adenosyl cobinamide. ATP + Adenosyl cobyrinate hexaamide + (R)-1-Aminopropan-2-ol <=> ADP + Orthophosphate + Adenosyl cobinamide (R07302, EC 6.3.1.10). Catalysed by cobalamin biosynthesis protein CobC: B9G99_14450; adenosylcobinamide-phosphate synthase: B9G99_14445.
Step 4: Adenosyl cobinamide => Adenosyl cobinamide phosphate. Adenosyl cobinamide + ATP <=> Adenosyl cobinamide phosphate + ADP (R05221, EC 2.7.1.156). Catalysed by adenosylcobinamide kinase / adenosylcobinamide-phosphate guanylyltransferase: B9G99_14435. Alternatively: Adenosyl cobinamide + GTP <=> Adenosyl cobinamide phosphate + GDP (R06558, EC 2.7.1.156). Catalysed by adenosylcobinamide kinase / adenosylcobinamide-phosphate guanylyltransferase: B9G99_14435.
- Alternative to steps 3-4: Adenosyl cobyrinate hexaamide => Adenosyl cobinamide phosphate. Adenosyl cobyrinate hexaamide + D-1-Aminopropan-2-ol O-phosphate + ATP <=> Adenosyl cobinamide phosphate + ADP + Orthophosphate (R06529, EC 6.3.1.10). Catalysed by cobalamin biosynthesis protein CobC: B9G99_14450; adenosylcobinamide-phosphate synthase: B9G99_14445.
Step 5: Adenosyl cobinamide phosphate => Adenosine-GDP-cobinamide. Adenosyl cobinamide phosphate + GTP <=> Adenosine-GDP-cobinamide + Diphosphate (R05222, EC 2.7.7.62). Catalysed by adenosylcobinamide kinase / adenosylcobinamide-phosphate guanylyltransferase: B9G99_14435.
Step 6: New starting compound: Dimethylbenzimidazole => N1-(5-Phospho-alpha-D-ribosyl)-5,6-dimethylbenzimidazole. Nicotinate D-ribonucleotide + Dimethylbenzimidazole <=> Nicotinate + N1-(5-Phospho-alpha-D-ribosyl)-5,6-dimethylbenzimidazole + H+ (R04148, EC 2.4.2.21). Catalysed by nicotinate-nucleotide--dimethylbenzimidazole phosphoribosyltransferase: B9G99_14425.
Step 7: N1-(5-Phospho-alpha-D-ribosyl)-5,6-dimethylbenzimidazole => alpha-Ribazole. N1-(5-Phospho-alpha-D-ribosyl)-5,6-dimethylbenzimidazole + H2O <=> alpha-Ribazole + Orthophosphate (R04594, EC 3.1.3.73). Catalysed by alpha-ribazole phosphatase: B9G99_14440.
Step 8: Adenosine-GDP-cobinamide + alpha-Ribazole => Cobamide coenzyme. Cobamide coenzyme + GMP <=> Adenosine-GDP-cobinamide + alpha-Ribazole (R05223, EC 2.7.8.26). Catalysed by adenosylcobinamide-GDP ribazoletransferase: B9G99_14430.

Cobalamin biosynthesis, anaerobic, uroporphyrinogen III => sirohydrochlorin => cobyrinate a,c-diamide (module M00924, partly present):
Step 1: Uroporphyrinogen III => Precorrin 2. 2 S-Adenosyl-L-methionine + Uroporphyrinogen III <=> 2 S-Adenosyl-L-homocysteine + Precorrin 2 (R03194, EC 2.1.1.107). Catalysed by uroporphyrin-III C-methyltransferase: B9G99_07875, B9G99_13490; uroporphyrin-III C-methyltransferase: B9G99_07530.
Step 2: Precorrin 2 => Sirohydrochlorin. Reaction R03947. No gene is listed for this step.
Step 3: Sirohydrochlorin => Cobalt-sirohydrochlorin. Sirohydrochlorin + Cobalt ion <=> Cobalt-sirohydrochlorin + 2 H+ (R05807, EC 4.99.1.3). Catalysed by sirohydrochlorin cobaltochelatase: B9G99_03415.
Step 4: Cobalt-sirohydrochlorin => Cobalt-factor III. Cobalt-sirohydrochlorin + S-Adenosyl-L-methionine <=> Cobalt-factor III + S-Adenosyl-L-homocysteine (R05808, EC 2.1.1.151). Catalysed by precorrin-2/cobalt-factor-2 C20-methyltransferase: B9G99_08985.
Step 5: Cobalt-factor III => Cobalt-precorrin 4. S-Adenosyl-L-methionine + Cobalt-factor III + Reduced acceptor <=> S-Adenosyl-L-homocysteine + Cobalt-precorrin 4 + Acceptor (R11580, EC 2.1.1.272). Catalysed by precorrin-3B C17-methyltransferase / cobalt-factor III methyltransferase: B9G99_08990.
Step 6: Cobalt-precorrin 4 => Cobalt-precorrin 5A. Cobalt-precorrin 4 + S-Adenosyl-L-methionine <=> Cobalt-precorrin 5A + S-Adenosyl-L-homocysteine (R05810, EC 2.1.1.271). Catalysed by precorrin-4/cobalt-precorrin-4 C11-methyltransferase: B9G99_09005.
Step 7: Cobalt-precorrin 5A => Cobalt-precorrin 5B. Cobalt-precorrin 5A + H2O <=> Cobalt-precorrin 5B + Acetaldehyde (R07772, EC 3.7.1.12). Catalysed by cobalt-precorrin 5A hydrolase: B9G99_14405.
Step 8: Cobalt-precorrin 5B => Cobalt-precorrin 6. Cobalt-precorrin 5B + S-Adenosyl-L-methionine <=> Cobalt-precorrin 6 + S-Adenosyl-L-homocysteine (R07773, EC 2.1.1.195). Catalysed by cobalt-precorrin-5B (C1)-methyltransferase: B9G99_09065.
Step 9: Cobalt-precorrin 6 => Cobalt-dihydro-precorrin 6. Cobalt-precorrin 6 + NADH + H+ <=> Cobalt-dihydro-precorrin 6 + NAD+ (R05812, EC 1.3.1.106). Catalysed by precorrin-6A/cobalt-precorrin-6A reductase: B9G99_08995.
Step 10: Cobalt-dihydro-precorrin 6 => Cobalt-precorrin 7. Cobalt-dihydro-precorrin 6 + S-Adenosyl-L-methionine <=> Cobalt-precorrin 7 + S-Adenosyl-L-homocysteine + CO2 (R07774, EC 2.1.1.196). Catalysed by precorrin-6B C5,15-methyltransferase / cobalt-precorrin-6B C5,C15-methyltransferase: B9G99_09000.
Step 11: Cobalt-precorrin 7 => Cobalt-precorrin 8. Cobalt-precorrin 7 + S-Adenosyl-L-methionine <=> Cobalt-precorrin 8 + S-Adenosyl-L-homocysteine (R07775, EC 2.1.1.289). Catalysed by precorrin-6B C5,15-methyltransferase / cobalt-precorrin-6B C5,C15-methyltransferase: B9G99_09000.
Step 12: Cobalt-precorrin 8 <=> Cobyrinate (R05814, EC 5.4.99.60). Catalysed by precorrin-8X/cobalt-precorrin-8 methylmutase: cobH (B9G99_08980).
Step 13: Cobyrinate => Cob(II)yrinate a,c diamide. Cobyrinate + 2 L-Glutamine + 2 ATP + 2 H2O <=> Cob(II)yrinate a,c diamide + 2 L-Glutamate + 2 ADP + 2 Orthophosphate (R05815, EC 6.3.5.11). Catalysed by cobyrinic acid a,c-diamide synthase: B9G99_14410.

Cobalamin biosynthesis, aerobic, uroporphyrinogen III => precorrin 2 => cobyrinate a,c-diamide (module M00925, partly present):
Step 1: Uroporphyrinogen III => Precorrin 2. Reaction R03194 (B9G99_07875, B9G99_13490, B9G99_07530), as in step 1 of module M00924.
Step 2: Precorrin 2 => Precorrin 3A. S-Adenosyl-L-methionine + Precorrin 2 <=> S-Adenosyl-L-homocysteine + Precorrin 3A + H+ (R03948, EC 2.1.1.130). Catalysed by precorrin-2/cobalt-factor-2 C20-methyltransferase: B9G99_08985.
Step 3: Precorrin 3A => Precorrin 3B. Precorrin 3A + Oxygen + NADH + H+ <=> Precorrin 3B + NAD+ + H2O (R05217, EC 1.14.13.83). Catalysed by precorrin-3B synthase: B9G99_08975.
Step 4: Precorrin 3B => Precorrin 4. S-Adenosyl-L-methionine + Precorrin 3B <=> S-Adenosyl-L-homocysteine + Precorrin 4 (R05180, EC 2.1.1.131). Catalysed by precorrin-3B C17-methyltransferase / cobalt-factor III methyltransferase: B9G99_08990.
Step 5: Precorrin 4 => Precorrin 5. S-Adenosyl-L-methionine + Precorrin 4 <=> S-Adenosyl-L-homocysteine + Precorrin 5 (R05181, EC 2.1.1.133). Catalysed by precorrin-4/cobalt-precorrin-4 C11-methyltransferase: B9G99_09005.
Step 6: Precorrin 5 => Precorrin 6X. Reaction R05219. No gene is listed for this step.
Step 7: Precorrin 6X => Precorrin 6Y. Precorrin 6Y + NADP+ <=> Precorrin 6X + NADPH + H+ (R05150, EC 1.3.1.54). Catalysed by precorrin-6A/cobalt-precorrin-6A reductase: B9G99_08995.
Step 8: Precorrin 6Y => Precorrin 8X. 2 S-Adenosyl-L-methionine + Precorrin 6Y <=> 2 S-Adenosyl-L-homocysteine + Precorrin 8X + CO2 (R05149, EC 2.1.1.132). Catalysed by precorrin-6B C5,15-methyltransferase / cobalt-precorrin-6B C5,C15-methyltransferase: B9G99_09000.
Step 9: Precorrin 8X <=> Hydrogenobyrinate (R05177, EC 5.4.99.61). Catalysed by precorrin-8X/cobalt-precorrin-8 methylmutase: cobH.
Step 10: Hydrogenobyrinate => Hydrogenobyrinate a,c diamide. Hydrogenobyrinate + 2 L-Glutamine + 2 ATP + 2 H2O <=> Hydrogenobyrinate a,c diamide + 2 Orthophosphate + 2 L-Glutamate + 2 ADP (R05224, EC 6.3.5.9). Catalysed by cobyrinic acid a,c-diamide synthase: B9G99_14410.
Step 11: Hydrogenobyrinate a,c diamide => Cob(II)yrinate a,c diamide. Hydrogenobyrinate a,c diamide + Cobalt ion + ATP + H2O <=> Cob(II)yrinate a,c diamide + Orthophosphate + ADP + H+ (R05227, EC 6.6.1.2). Catalysed by cobaltochelatase CobN: B9G99_14395.

Heme biosynthesis, bacteria, glutamyl-tRNA => coproporphyrin III => heme (module M00926, partly present):
Step 1: L-Glutamyl-tRNA(Glu) => (S)-4-Amino-5-oxopentanoate. Reaction R04109 (B9G99_16535), as in step 2 of module M00121.
Step 2: (S)-4-Amino-5-oxopentanoate => 5-Aminolevulinate. Reaction R02272 (B9G99_05615), as in step 3 of module M00121.
Step 3: 5-Aminolevulinate => Porphobilinogen. Reaction R00036 (B9G99_02590, B9G99_07805), as in step 4 of module M00121.
Step 4: Porphobilinogen => Hydroxymethylbilane. Reaction R00084 (B9G99_07520), as in step 5 of module M00121.
Step 5: Hydroxymethylbilane => Uroporphyrinogen III. Reaction R03165 (B9G99_07525), as in step 6 of module M00121.
Step 6: Uroporphyrinogen III => Coproporphyrinogen III. Reaction R03197 (B9G99_07175), as in step 7 of module M00121.
Step 7: Coproporphyrinogen III => Coproporphyrin III. Coproporphyrinogen III + 3 Oxygen <=> Coproporphyrin III + 3 Hydrogen peroxide (R04178, EC 1.3.3.15). Catalysed by protoporphyrinogen/coproporphyrinogen III oxidase: B9G99_11315.
Step 8: Coproporphyrin III => Fe-coproporphyrin III. Fe-coproporphyrin III + 2 H+ <=> Coproporphyrin III + Fe2+ (R11329, EC 4.99.1.9). Catalysed by protoporphyrin/coproporphyrin ferrochelatase: B9G99_11760.
Step 9: Fe-coproporphyrin III => Heme. Reaction R11522. No gene is listed for this step.

Further reactions:
- Cob(I)yrinate a,c diamide => Adenosyl cobyrinate a,c diamide. Cob(I)yrinate a,c diamide + ATP <=> Adenosyl cobyrinate a,c diamide + Triphosphate (R05220, EC 2.5.1.17). Catalysed by cob(I)alamin adenosyltransferase: B9G99_14415, B9G99_13460.
- Uroporphyrinogen I => Coproporphyrinogen I. Uroporphyrinogen I <=> Coproporphyrinogen I + 4 CO2 (R04972, EC 4.1.1.37). Catalysed by uroporphyrinogen decarboxylase: B9G99_07175.
- Protoporphyrin => Magnesium protoporphyrin. ATP + Protoporphyrin + Magnesium cation + H2O <=> ADP + Orthophosphate + Magnesium protoporphyrin + 2 H+ (R03877, EC 6.6.1.1). Catalysed by magnesium chelatase subunit D: B9G99_14420.
- Fe2+ => Fe3+. Oxygen + 4 Fe2+ + 4 H+ <=> 4 Fe3+ + 2 H2O (R00078, EC 1.16.3.1). Catalysed by bacterioferritin: B9G99_09830.
- Heme => Heme O. Heme + H2O + trans,trans-Farnesyl diphosphate <=> Heme O + Diphosphate (R07411, EC 2.5.1.141). Catalysed by heme o synthase: B9G99_03710.
- Cob(I)alamin => Cobamide coenzyme. ATP + Cob(I)alamin <=> Triphosphate + Cobamide coenzyme (R01492, EC 2.5.1.17). Catalysed by cob(I)alamin adenosyltransferase: B9G99_14415, B9G99_13460.
- Cobinamide => Adenosyl cobinamide. ATP + Cobinamide <=> Triphosphate + Adenosyl cobinamide (R07268, EC 2.5.1.17). Catalysed by cob(I)alamin adenosyltransferase: B9G99_14415, B9G99_13460.

Modules complete in this genome:
- Heme biosynthesis, plants and bacteria, glutamate => heme (M00121)
- Cobalamin biosynthesis, cobyrinate a,c-diamide => cobalamin (M00122)
